Organism: Planococcus maitriensis. Proteins placed by automatic annotation (unreviewed entries).

Sub-pathway: L-ornithine and urea from L-arginine
Step 1 of 1: arginase (EC 3.5.3.1). Genes: rocF (DP119_08370, A0A365K4S0)
  L-arginine + H2O = urea + L-ornithine [RHEA:20569]

Pathway: urea cycle (nitrogen metabolism) in Planococcus maitriensis.
